Glycosylphosphatidylinositol-anchor biosynthesis in Plenodomus lingam JN3

Class: Glycolipid biosynthesis. Proteins placed by automatic annotation (unreviewed entries).

Other members. Genes: LEMA_P059990.1 (E4ZIE4), LEMA_P121320.1 (E4ZSI8), LEMA_P121960.1 (E4ZSQ2), LEMA_P118550.1 (E4ZTJ6), LEMA_P117130.1 (E4ZU00), LEMA_P114080.1 (E4ZUB4), LEMA_P115770.1 (E4ZUT3), LEMA_P107970.1 (E4ZYK6), LEMA_P108490.1 (E4ZYQ8), LEMA_P093470.1 (E5A261), LEMA_P089150.1 (E5A7T1), LEMA_P022260.1 (E5ABQ5), LEMA_P000130.1 (E5ADD7), LEMA_P048430.1 (E5R5G7)
